A KEGG organism pathway
Organism: Pandoraea oxalativorans (Prokaryotes > Bacteria > Betaproteobacteria > Pandoraea)
Derived from the reference map by orthology, which does not show that the pathway is active here.

## Genes
  MB84_27025: hypothetical protein [K01190; EC 3.2.1.23]

Name of this pathway: Other glycan degradation - Pandoraea oxalativorans
KEGG pathway pox00511
Class: Metabolism > Glycan biosynthesis and metabolism
